Glyoxylate and dicarboxylate metabolism in Flexithrix dorotheae DSM 6795
Subsystem of EMBL GEMs Flexithrix dorotheae DSM 6795, a genome-scale metabolic model of Flexithrix dorotheae DSM 6795. It holds 3 reactions and 4 genes.
The model file names no subsystems; reactions are grouped by the subsystem or pathway that their identifiers have in BiGG, VMH, KEGG or MetaCyc, so a group may be only a fragment of its pathway.

1. Glycolate oxidase, EC 1.1.3.15
   Glycolate + O2 -> Glyoxylate + Hydrogen peroxide  (cytosol)
   Genes: WP_020530260.1

2. Glyoxylate oxidase
   Glyoxylate + H2O + NAD+ -> 2 H+ + NADH + Oxalate  (cytosol)
   Genes: WP_020528203.1 or WP_020529630.1

3. Glycine oxidase, EC 1.4.3.19, 1.4.3.3
   Glycine + H2O + O2 -> Glyoxylate + Hydrogen peroxide + Ammonium  (cytosol)
   Genes: WP_020527484.1

Genes: WP_020528203.1, WP_020529630.1, WP_020530260.1, WP_020527484.1